MapMan bin: DNA damage response > nonhomologous end-joining (NHEJ) repair > Ku70-Ku80 helicase complex > component KU80
Species: Capsicum annuum
Database: MapMan bin assignment (PLAZA 5.0)
Identifier: 14.4.1.2
Parent bin: DNA damage response > nonhomologous end-joining (NHEJ) repair > Ku70-Ku80 helicase complex

Genes assigned to this bin (4):
- CAN.G594.7
- CAN.G388.13
- CAN.G205.22
- CAN.G279.6
